Cell Envelope Biosynthesis in Vibrio tasmaniensis LGP32
Subsystem of EMBL GEMs Vibrio tasmaniensis LGP32, a genome-scale metabolic model of Vibrio tasmaniensis LGP32. It holds 110 reactions and 37 genes.
The model file names no subsystems; reactions are grouped by the subsystem or pathway that their identifiers have in BiGG, VMH, KEGG or MetaCyc, so a group may be only a fragment of its pathway.

reaction | equation | compartment | EC | gene rule | PMID
3-oxoacyl-[acyl-carrier-protein] reductase (n-C4:0) | Acetoacetyl-ACP + H+ + NADPH <=> (3R)-3-Hydroxyacyl-[acyl-carrier protein] + NADP+ | cytosol | 1.1.1.100 | WP_012603568.1 or WP_012604011.1 | -
3-hydroxyacyl-[acyl-carrier-protein] dehydratase (n-C4:0) | (3R)-3-Hydroxyacyl-[acyl-carrier protein] => But-2-enoyl-[acyl-carrier protein] + H2O | cytosol | 4.2.1.58 | fabZ [WP_009847408_1] or fabA [WP_010440782_1] | -
Enoyl-[acyl-carrier-protein] reductase (NADH) (n-C4:0) | But-2-enoyl-[acyl-carrier protein] + H+ + NADH => Butyryl-ACP (n-C4:0ACP) + NAD+ | cytosol | 2.3.1.- | - | -
3-oxoacyl-[acyl-carrier-protein] synthase (n-C6:0) | Butyryl-ACP (n-C4:0ACP) + H+ + Malonyl-[acyl-carrier protein] => 3-Oxohexanoyl-[acyl-carrier protein] + Acyl carrier protein + CO2 | cytosol | 2.3.1.86 | fabF [WP_004736554_1] or fabB [WP_009848735_1] or WP_012600606.1 or WP_012603404.1 or WP_012603407.1 | -
3-oxoacyl-[acyl-carrier-protein] reductase (n-C6:0) | 3-Oxohexanoyl-[acyl-carrier protein] + H+ + NADPH <=> (R)-3-Hydroxyhexanoyl-[acyl-carrier protein] + NADP+ | cytosol | 2.3.1.86 | WP_012603568.1 or WP_012604011.1 | -
3-hydroxyacyl-[acyl-carrier-protein] dehydratase (n-C6:0) | (R)-3-Hydroxyhexanoyl-[acyl-carrier protein] => H2O + Trans-Hex-2-enoyl-[acyl-carrier protein] | cytosol | 4.2.1.59 | fabZ [WP_009847408_1] or fabA [WP_010440782_1] | -
Enoyl-[acyl-carrier-protein] reductase (NADH) (n-C6:0) | H+ + NADH + Trans-Hex-2-enoyl-[acyl-carrier protein] => Hexanoyl-ACP (n-C6:0ACP) + NAD+ | cytosol | 2.3.1.- | - | -
3-oxoacyl-[acyl-carrier-protein] synthase (n-C8:0) | H+ + Hexanoyl-ACP (n-C6:0ACP) + Malonyl-[acyl-carrier protein] => 3-Oxooctanoyl-[acyl-carrier protein] + Acyl carrier protein + CO2 | cytosol | 2.3.1.86 | fabF [WP_004736554_1] or fabB [WP_009848735_1] or WP_012600606.1 or WP_012603404.1 or WP_012603407.1 | -
3-oxoacyl-[acyl-carrier-protein] reductase (n-C8:0) | 3-Oxooctanoyl-[acyl-carrier protein] + H+ + NADPH <=> (R)-3-Hydroxyoctanoyl-[acyl-carrier protein] + NADP+ | cytosol | 2.3.1.86 | WP_012603568.1 or WP_012604011.1 | -
3-hydroxyacyl-[acyl-carrier-protein] dehydratase (n-C8:0) | (R)-3-Hydroxyoctanoyl-[acyl-carrier protein] => H2O + Trans-Oct-2-enoyl-[acyl-carrier protein] | cytosol | 4.2.1.59 | fabZ [WP_009847408_1] or fabA [WP_010440782_1] | -
Enoyl-[acyl-carrier-protein] reductase (NADPH) (n-C8:0) | H+ + NADPH + Trans-Oct-2-enoyl-[acyl-carrier protein] => NADP+ + Octanoyl-ACP (n-C8:0ACP) | cytosol | 2.3.1.86 | - | -
3-oxoacyl-[acyl-carrier-protein] synthase (n-C10:0) | H+ + Malonyl-[acyl-carrier protein] + Octanoyl-ACP (n-C8:0ACP) => 3-Oxodecanoyl-[acyl-carrier protein] + Acyl carrier protein + CO2 | cytosol | 2.3.1.86 | fabF [WP_004736554_1] or fabB [WP_009848735_1] or WP_012600606.1 or WP_012603404.1 or WP_012603407.1 | -
3-oxoacyl-[acyl-carrier-protein] reductase (n-C10:0) | 3-Oxodecanoyl-[acyl-carrier protein] + H+ + NADPH <=> (R)-3-Hydroxydecanoyl-[acyl-carrier protein] + NADP+ | cytosol | 2.3.1.86 | WP_012603568.1 or WP_012604011.1 | -
3-hydroxyacyl-[acyl-carrier-protein] dehydratase (n-C10:0) | (R)-3-Hydroxydecanoyl-[acyl-carrier protein] => H2O + Trans-Dec-2-enoyl-[acyl-carrier protein] | cytosol | 4.2.1.59 | fabZ [WP_009847408_1] or fabA [WP_010440782_1] | -
Trans-2-decenoyl-ACP isomerase | Trans-Dec-2-enoyl-[acyl-carrier protein] <=> Cis-dec-3-enoyl-[acyl-carrier protein] (n-C10:1) | cytosol | - | fabA [WP_010440782_1] | -
3-oxoacyl-[acyl-carrier-protein] synthase (n-C12:1) | Cis-dec-3-enoyl-[acyl-carrier protein] (n-C10:1) + H+ + Malonyl-[acyl-carrier protein] => 3-oxo-cis-dodec-5-enoyl-[acyl-carrier protein] + Acyl carrier protein + CO2 | cytosol | 2.3.1.41 | fabB [WP_009848735_1] or WP_012600606.1 or WP_012603404.1 or WP_012603407.1 | -
3-oxoacyl-[acyl-carrier-protein] reductase (n-C12:1) | 3-oxo-cis-dodec-5-enoyl-[acyl-carrier protein] + H+ + NADPH => (R)-3-hydroxy-cis-dodec-5-enoyl-[acyl-carrier protein] + NADP+ | cytosol | 1.1.1.100 | WP_012603568.1 or WP_012604011.1 | -
3-hydroxyacyl-[acyl-carrier-protein] dehydratase (n-C12:1) | (R)-3-hydroxy-cis-dodec-5-enoyl-[acyl-carrier protein] => H2O + Trans-3-cis-5-dodecenoyl-[acyl-carrier protein] | cytosol | 4.2.1.61 | fabZ [WP_009847408_1] or fabA [WP_010440782_1] | -
Enoyl-[acyl-carrier-protein] reductase (NADH) (n-C12:1) | H+ + NADH + Trans-3-cis-5-dodecenoyl-[acyl-carrier protein] => Cis-dodec-5-enoyl-[acyl-carrier protein] (n-C12:1) + NAD+ | cytosol | 1.3.1.9 | - | -
3-oxoacyl-[acyl-carrier-protein] synthase (n-C14:1) | Cis-dodec-5-enoyl-[acyl-carrier protein] (n-C12:1) + H+ + Malonyl-[acyl-carrier protein] => 3-oxo-cis-myristol-7-eoyl-[acyl-carrier protein] + Acyl carrier protein + CO2 | cytosol | 2.3.1.41 | fabB [WP_009848735_1] or WP_012600606.1 or WP_012603404.1 or WP_012603407.1 | -
3-oxoacyl-[acyl-carrier-protein] reductase (n-C14:1) | 3-oxo-cis-myristol-7-eoyl-[acyl-carrier protein] + H+ + NADPH => (R)-3-hydroxy-cis-myristol-7-eoyl-[acyl-carrier protein] + NADP+ | cytosol | 1.1.1.100 | WP_012603568.1 or WP_012604011.1 | -
3-hydroxyacyl-[acyl-carrier-protein] dehydratase (n-C14:1) | (R)-3-hydroxy-cis-myristol-7-eoyl-[acyl-carrier protein] => H2O + Trans-3-cis-7-myristoleoyl-[acyl-carrier protein] | cytosol | 4.2.1.61 | fabZ [WP_009847408_1] or fabA [WP_010440782_1] | -
Enoyl-[acyl-carrier-protein] reductase (NADPH) (n-C14:1) | H+ + NADPH + Trans-3-cis-7-myristoleoyl-[acyl-carrier protein] => NADP+ + Cis-tetradec-7-enoyl-[acyl-carrier protein] (n-C14:1) | cytosol | 1.3.1.10 | - | -
3-oxoacyl-[acyl-carrier-protein] synthase (n-C16:1) | H+ + Malonyl-[acyl-carrier protein] + Cis-tetradec-7-enoyl-[acyl-carrier protein] (n-C14:1) => 3-oxo-cis-palm-9-eoyl-[acyl-carrier protein] + Acyl carrier protein + CO2 | cytosol | 2.3.1.41 | fabB [WP_009848735_1] or WP_012600606.1 or WP_012603404.1 or WP_012603407.1 | -
3-oxoacyl-[acyl-carrier-protein] reductase (n-C16:1) | 3-oxo-cis-palm-9-eoyl-[acyl-carrier protein] + H+ + NADPH => (R)-3-hydroxy-cis-palm-9-eoyl-[acyl-carrier protein] + NADP+ | cytosol | 1.1.1.100 | WP_012603568.1 or WP_012604011.1 | -
3-hydroxyacyl-[acyl-carrier-protein] dehydratase (n-C16:1) | (R)-3-hydroxy-cis-palm-9-eoyl-[acyl-carrier protein] => H2O + Trans-3-cis-9-palmitoleoyl-[acyl-carrier protein] | cytosol | 4.2.1.61 | fabZ [WP_009847408_1] or fabA [WP_010440782_1] | -
Enoyl-[acyl-carrier-protein] reductase (NADH) (n-C16:1) | H+ + NADH + Trans-3-cis-9-palmitoleoyl-[acyl-carrier protein] => Cis-hexadec-9-enoyl-[acyl-carrier protein] (n-C16:1) + NAD+ | cytosol | 1.3.1.9 | - | -
3-oxoacyl-[acyl-carrier-protein] synthase (n-C18:1) | H+ + Cis-hexadec-9-enoyl-[acyl-carrier protein] (n-C16:1) + Malonyl-[acyl-carrier protein] => 3-oxo-cis-vacc-11-enoyl-[acyl-carrier protein] + Acyl carrier protein + CO2 | cytosol | 2.3.1.179 | fabF [WP_004736554_1] or fabB [WP_009848735_1] or WP_012600606.1 or WP_012603404.1 or WP_012603407.1 | -
3-oxoacyl-[acyl-carrier-protein] reductase (n-C18:1) | 3-oxo-cis-vacc-11-enoyl-[acyl-carrier protein] + H+ + NADPH => (R)-3-hydroxy-cis-vacc-11-enoyl-[acyl-carrier protein] + NADP+ | cytosol | 1.1.1.100 | WP_012603568.1 or WP_012604011.1 | -
3-hydroxyacyl-[acyl-carrier-protein] dehydratase (n-C18:1) | (R)-3-hydroxy-cis-vacc-11-enoyl-[acyl-carrier protein] => H2O + Trans-3-cis-11-vacceoyl-[acyl-carrier protein] | cytosol | 4.2.1.61 | fabZ [WP_009847408_1] or fabA [WP_010440782_1] | -
Enoyl-[acyl-carrier-protein] reductase (NADH) (n-C18:1) | H+ + NADH + Trans-3-cis-11-vacceoyl-[acyl-carrier protein] => NAD+ + Cis-octadec-11-enoyl-[acyl-carrier protein] (n-C18:1) | cytosol | 1.3.1.9 | - | -
Acyl-[acyl-carrier-protein] synthetase (n-C14:0) | Acyl carrier protein + ATP + Tetradecanoate (n-C14:0) => AMP + Myristoyl-ACP (n-C14:0ACP) + Diphosphate | cytosol | 6.2.1.20 | WP_012604488.1 | -
3-oxoacyl-[acyl-carrier-protein] synthase (n-C16:0) | H+ + Malonyl-[acyl-carrier protein] + Myristoyl-ACP (n-C14:0ACP) => 3-Oxohexadecanoyl-[acyl-carrier protein] + Acyl carrier protein + CO2 | cytosol | 2.3.1.86 | fabF [WP_004736554_1] or fabB [WP_009848735_1] or WP_012600606.1 or WP_012603404.1 or WP_012603407.1 | -
3-oxoacyl-[acyl-carrier-protein] reductase (n-C16:0) | 3-Oxohexadecanoyl-[acyl-carrier protein] + H+ + NADPH <=> R-3-hydroxypalmitoyl-[acyl-carrier protein] + NADP+ | cytosol | 2.3.1.86 | WP_012603568.1 or WP_012604011.1 | -
3-hydroxyacyl-[acyl-carrier-protein] dehydratase (n-C16:0) | R-3-hydroxypalmitoyl-[acyl-carrier protein] => H2O + Trans-Hexadec-2-enoyl-[acyl-carrier protein] | cytosol | 4.2.1.59 | fabZ [WP_009847408_1] or fabA [WP_010440782_1] | -
Enoyl-[acyl-carrier-protein] reductase (NADPH) (n-C16:0) | H+ + NADPH + Trans-Hexadec-2-enoyl-[acyl-carrier protein] => NADP+ + Palmitoyl-ACP (n-C16:0ACP) | cytosol | 1.3.1.10 | - | -
3-oxoacyl-[acyl-carrier-protein] synthase (n-C18:0) | H+ + Malonyl-[acyl-carrier protein] + Palmitoyl-ACP (n-C16:0ACP) => 3-Oxooctadecanoyl-[acyl-carrier protein] + Acyl carrier protein + CO2 | cytosol | 2.3.1.41 | fabF [WP_004736554_1] or fabB [WP_009848735_1] or WP_012600606.1 or WP_012603404.1 or WP_012603407.1 | -
3-oxoacyl-[acyl-carrier-protein] reductase (n-C18:0) | 3-Oxooctadecanoyl-[acyl-carrier protein] + H+ + NADPH <=> (R)-3-Hydroxyoctadecanoyl-[acyl-carrier protein] + NADP+ | cytosol | 1.1.1.100 | WP_012603568.1 or WP_012604011.1 | -
3-hydroxyacyl-[acyl-carrier-protein] dehydratase (n-C18:0) | (R)-3-Hydroxyoctadecanoyl-[acyl-carrier protein] => H2O + Trans-octadec-2-enoyl-[acyl-carrier protein] | cytosol | 4.2.1.61 | fabZ [WP_009847408_1] or fabA [WP_010440782_1] | -
Enoyl-[acyl-carrier-protein] reductase (NADH) (n-C18:0) | H+ + NADH + Trans-octadec-2-enoyl-[acyl-carrier protein] => NAD+ + Octadecanoyl-ACP (n-C18:0ACP) | cytosol | 1.3.1.9 | - | -
Acyl-[acyl-carrier-protein] synthetase  (n-C14:1) | Acyl carrier protein + ATP + Tetradecenoate (n-C14:1) => AMP + Diphosphate + Cis-tetradec-7-enoyl-[acyl-carrier protein] (n-C14:1) | cytosol | 6.2.1.20 | WP_012604488.1 | -
Fatty-acyl-ACP hydrolase | H2O + Cis-tetradec-7-enoyl-[acyl-carrier protein] (n-C14:1) => Acyl carrier protein + H+ + Tetradecenoate (n-C14:1) | cytosol | 3.1.2.14 | WP_012600682.1 | -
Acyl-[acyl-carrier-protein] synthetase  (n-C16:0) | Acyl carrier protein + ATP + Hexadecanoate (n-C16:0) => AMP + Palmitoyl-ACP (n-C16:0ACP) + Diphosphate | cytosol | 6.2.1.20 | WP_012604488.1 | -
Fatty-acyl-ACP hydrolase | H2O + Palmitoyl-ACP (n-C16:0ACP) => Acyl carrier protein + H+ + Hexadecanoate (n-C16:0) | cytosol | 3.1.2.14 | WP_012600682.1 | -
Acyl-[acyl-carrier-protein] synthetase  (n-C16:1) | Acyl carrier protein + ATP + Hexadecenoate (n-C16:1) => AMP + Cis-hexadec-9-enoyl-[acyl-carrier protein] (n-C16:1) + Diphosphate | cytosol | - | WP_012604488.1 | -
Fatty-acyl-ACP hydrolase | H2O + Cis-hexadec-9-enoyl-[acyl-carrier protein] (n-C16:1) => Acyl carrier protein + H+ + Hexadecenoate (n-C16:1) | cytosol | 3.1.2.14 | WP_012600682.1 | -
Acyl-[acyl-carrier-protein] synthetase  (n-C18:1) | Acyl carrier protein + ATP + Octadecenoate (n-C18:1) => AMP + Cis-octadec-11-enoyl-[acyl-carrier protein] (n-C18:1) + Diphosphate | cytosol | - | WP_012604488.1 | -
Acyl-[acyl-carrier-protein] synthetase  (n-C18:0) | Acyl carrier protein + ATP + Octadecanoate (n-C18:0) => AMP + Octadecanoyl-ACP (n-C18:0ACP) + Diphosphate | cytosol | 6.2.1.20 | WP_012604488.1 | -
Acyl-[acyl-carrier-protein] synthetase  (n-C12:0) | Acyl carrier protein + ATP + Dodecanoate (n-C12:0) => AMP + Dodecanoyl-ACP (n-C12:0ACP) + Diphosphate | cytosol | 6.2.1. | WP_012604488.1 | -
3-oxoacyl-[acyl-carrier-protein] synthase (n-C14:0) | Dodecanoyl-ACP (n-C12:0ACP) + H+ + Malonyl-[acyl-carrier protein] => 3-Oxotetradecanoyl-[acyl-carrier protein] + Acyl carrier protein + CO2 | cytosol | 2.3.1.86 | fabF [WP_004736554_1] or fabB [WP_009848735_1] or WP_012600606.1 or WP_012603404.1 or WP_012603407.1 | -
3-oxoacyl-[acyl-carrier-protein] reductase (n-C14:0) | 3-Oxotetradecanoyl-[acyl-carrier protein] + H+ + NADPH <=> (R)-3-Hydroxytetradecanoyl-[acyl-carrier protein] + NADP+ | cytosol | 2.3.1.86 | WP_012603568.1 or WP_012604011.1 | -
3-hydroxyacyl-[acyl-carrier-protein] dehydratase (n-C14:0) | (R)-3-Hydroxytetradecanoyl-[acyl-carrier protein] => H2O + Trans-Tetradec-2-enoyl-[acyl-carrier protein] | cytosol | 4.2.1.59 | fabZ [WP_009847408_1] or fabA [WP_010440782_1] | -
Enoyl-[acyl-carrier-protein] reductase (NADH) (n-C14:0) | H+ + NADH + Trans-Tetradec-2-enoyl-[acyl-carrier protein] => Myristoyl-ACP (n-C14:0ACP) + NAD+ | cytosol | 2.3.1.- | - | -
Fatty-acyl-ACP hydrolase | H2O + Myristoyl-ACP (n-C14:0ACP) => Acyl carrier protein + H+ + Tetradecanoate (n-C14:0) | cytosol | 3.1.2.14 | WP_012600682.1 | -
Acyl-[acyl-carrier-protein] synthetase  (n-C10:0) | Acyl carrier protein + ATP + Decanoate (n-C10:0) => AMP + Decanoyl-ACP (n-C10:0ACP) + Diphosphate | cytosol | 6.2.1.20 | WP_012604488.1 | -
3-oxoacyl-[acyl-carrier-protein] synthase (n-C12:0) | Decanoyl-ACP (n-C10:0ACP) + H+ + Malonyl-[acyl-carrier protein] => 3-Oxododecanoyl-[acyl-carrier protein] + Acyl carrier protein + CO2 | cytosol | 2.3.1.86 | fabF [WP_004736554_1] or fabB [WP_009848735_1] or WP_012600606.1 or WP_012603404.1 or WP_012603407.1 | -
3-oxoacyl-[acyl-carrier-protein] reductase (n-C12:0) | 3-Oxododecanoyl-[acyl-carrier protein] + H+ + NADPH <=> (R)-3-Hydroxydodecanoyl-[acyl-carrier protein] + NADP+ | cytosol | 2.3.1.86 | WP_012603568.1 or WP_012604011.1 | -
3-hydroxyacyl-[acyl-carrier-protein] dehydratase (n-C12:0) | (R)-3-Hydroxydodecanoyl-[acyl-carrier protein] => H2O + Trans-Dodec-2-enoyl-[acyl-carrier protein] | cytosol | 4.2.1.59 | fabZ [WP_009847408_1] or fabA [WP_010440782_1] | -
Enoyl-[acyl-carrier-protein] reductase (NADPH) (n-C12:0) | H+ + NADPH + Trans-Dodec-2-enoyl-[acyl-carrier protein] => Dodecanoyl-ACP (n-C12:0ACP) + NADP+ | cytosol | 2.3.1.86 | - | -
Fatty-acyl-ACP hydrolase | Dodecanoyl-ACP (n-C12:0ACP) + H2O => Acyl carrier protein + Dodecanoate (n-C12:0) + H+ | cytosol | 3.1.2.21 | WP_012600682.1 | -
Acyl-[acyl-carrier-protein] synthetase  (n-C8:0) | Acyl carrier protein + ATP + Octanoate (n-C8:0) => AMP + Octanoyl-ACP (n-C8:0ACP) + Diphosphate | cytosol | 6.2.1. | WP_012604488.1 | -
Fatty-acyl-ACP hydrolase | H2O + Octanoyl-ACP (n-C8:0ACP) => Acyl carrier protein + H+ + Octanoate (n-C8:0) | cytosol | 3.1.2.21 | WP_012600682.1 | -
Fatty-acyl-ACP hydrolase | Decanoyl-ACP (n-C10:0ACP) + H2O => Acyl carrier protein + Decanoate (n-C10:0) + H+ | cytosol | 3.1.2.21 | WP_012600682.1 | -
D-alanine-D-alanine ligase (reversible) | 2 D-Alanine + ATP <=> ADP + D-Alanyl-D-alanine + H+ + Phosphate | cytosol | 6.3.2.4 | WP_012600637.1 | -
UDP-N-acetylmuramoyl-L-alanyl-D-glutamyl-meso-2,6-diaminopimeloyl-D-alanyl-D-alanine synthetase | D-Alanyl-D-alanine + ATP + UDP-N-acetylmuramoyl-L-alanyl-D-gamma-glutamyl-meso-2,6-diaminopimelate => ADP + H+ + Phosphate + UDP-N-acetylmuramoyl-L-alanyl-D-glutamyl-meso-2,6-diaminopimeloyl-D-alanyl-D-alanine | cytosol | 6.3.2.10 | WP_012603210.1 | -
Phospho-N-acetylmuramoyl-pentapeptide-transferase (meso-2,6-diaminopimelate) | Undecaprenyl phosphate + UDP-N-acetylmuramoyl-L-alanyl-D-glutamyl-meso-2,6-diaminopimeloyl-D-alanyl-D-alanine => Undecaprenyl-diphospho-N-acetylmuramoyl-L-alanyl-D-glutamyl-meso-2,6-diaminopimeloyl-D-alanyl-D-alanine + UMP | cytosol | 2.7.8.13 | mraY [WP_009848954_1] | -
UDP-N-acetylglucosamine-N-acetylmuramyl-(pentapeptide)pyrophosphoryl-undecaprenol N-acetylglucosamine transferase | UDP-N-acetyl-D-glucosamine + Undecaprenyl-diphospho-N-acetylmuramoyl-L-alanyl-D-glutamyl-meso-2,6-diaminopimeloyl-D-alanyl-D-alanine => H+ + Undecaprenyl-diphospho-N-acetylmuramoyl-(N-acetylglucosamine)-L-ala-D-glu-meso-2,6-diaminopimeloyl-D-ala-D-ala + UDP | cytosol | 2.4.1.227 | WP_012603212.1 | -
Ethanolamine ammonia-lyase | Ethanolamine => Acetaldehyde + Ammonium | cytosol | 4.3.1.7 | - | -
Fatty-acid-CoA ligase (decanoate transport via vectoral Co-A coupling) | ATP [cytosol] + CoA [cytosol] + Decanoate (n-C10:0) [periplasm] + H+ [periplasm] => AMP [cytosol] + Decanoyl-CoA (n-C10:0CoA) [cytosol] + H+ [cytosol] + Diphosphate [cytosol] | several | - | fadD [WP_009847299_1] | -
Fatty-acid-CoA thioesterase (decanoate) | Decanoyl-CoA (n-C10:0CoA) + H2O => CoA + Decanoate (n-C10:0) + H+ | cytosol | 3.1.2.2 | tesB [WP_012604483_1] | -
Fatty-acid-CoA ligase (dodecanoate transport via vectoral Co-A coupling) | ATP [cytosol] + CoA [cytosol] + Dodecanoate (n-C12:0) [periplasm] + H+ [periplasm] => AMP [cytosol] + Dodecanoyl-CoA (n-C12:0CoA) [cytosol] + H+ [cytosol] + Diphosphate [cytosol] | several | - | fadD [WP_009847299_1] | -
Fatty-acid-CoA thioesterase (dodecanoate) | Dodecanoyl-CoA (n-C12:0CoA) + H2O => CoA + Dodecanoate (n-C12:0) + H+ | cytosol | 3.1.2.2 | tesB [WP_012604483_1] | -
Fatty-acid-CoA ligase (tetradecanoate transport via vectoral Co-A coupling) | ATP [cytosol] + CoA [cytosol] + H+ [periplasm] + Tetradecanoate (n-C14:0) [periplasm] => AMP [cytosol] + H+ [cytosol] + Diphosphate [cytosol] + Tetradecanoyl-CoA (n-C14:0CoA) [cytosol] | several | - | fadD [WP_009847299_1] | -
Fatty-acid-CoA thioesterase (tetradecanoate) | H2O + Tetradecanoyl-CoA (n-C14:0CoA) => CoA + H+ + Tetradecanoate (n-C14:0) | cytosol | 3.1.2.2 | OCV30_RS18145 [WP_012600206_1] or tesB [WP_012604483_1] | -
Fatty-acid-CoA ligase (tetradecenoate transport via vectoral Co-A coupling) | ATP [cytosol] + CoA [cytosol] + H+ [periplasm] + Tetradecenoate (n-C14:1) [periplasm] => AMP [cytosol] + H+ [cytosol] + Diphosphate [cytosol] + Tetradecenoyl-CoA (n-C14:1CoA) [cytosol] | several | - | fadD [WP_009847299_1] | -
Fatty-acid-CoA thioesterase (tetradecenoate) | H2O + Tetradecenoyl-CoA (n-C14:1CoA) => CoA + H+ + Tetradecenoate (n-C14:1) | cytosol | - | tesB [WP_012604483_1] | -
Fatty-acid-CoA ligase (hexadecanoate transport via vectoral Co-A coupling) | ATP [cytosol] + CoA [cytosol] + H+ [periplasm] + Hexadecanoate (n-C16:0) [periplasm] => AMP [cytosol] + H+ [cytosol] + Palmitoyl-CoA (n-C16:0CoA) [cytosol] + Diphosphate [cytosol] | several | - | fadD [WP_009847299_1] | -
Fatty-acid-CoA thioesterase (hexadecanoate) | H2O + Palmitoyl-CoA (n-C16:0CoA) => CoA + H+ + Hexadecanoate (n-C16:0) | cytosol | 3.1.2.22 | OCV30_RS18145 [WP_012600206_1] or tesB [WP_012604483_1] | -
Fatty-acid-CoA ligase (hexadecenoate transport via vectoral Co-A coupling) | ATP [cytosol] + CoA [cytosol] + H+ [periplasm] + Hexadecenoate (n-C16:1) [periplasm] => AMP [cytosol] + H+ [cytosol] + Hexadecenoyl-CoA (n-C16:1CoA) [cytosol] + Diphosphate [cytosol] | several | - | fadD [WP_009847299_1] | -
Fatty-acid-CoA thioesterase (hexadecenoate) | H2O + Hexadecenoyl-CoA (n-C16:1CoA) => CoA + H+ + Hexadecenoate (n-C16:1) | cytosol | - | OCV30_RS18145 [WP_012600206_1] or tesB [WP_012604483_1] | -
Fatty-acid-CoA ligase (octadecanoate transport via vectoral Co-A coupling) | ATP [cytosol] + CoA [cytosol] + H+ [periplasm] + Octadecanoate (n-C18:0) [periplasm] => AMP [cytosol] + H+ [cytosol] + Diphosphate [cytosol] + Stearoyl-CoA (n-C18:0CoA) [cytosol] | several | - | fadD [WP_009847299_1] | -
Fatty-acid-CoA thioesterase (octadecanoate) | H2O + Stearoyl-CoA (n-C18:0CoA) => CoA + H+ + Octadecanoate (n-C18:0) | cytosol | 3.1.2.2 | tesB [WP_012604483_1] | -
Fatty-acid-CoA ligase (octadecenoate transport via vectoral Co-A coupling) | ATP [cytosol] + CoA [cytosol] + H+ [periplasm] + Octadecenoate (n-C18:1) [periplasm] => AMP [cytosol] + H+ [cytosol] + Octadecenoyl-CoA (n-C18:1CoA) [cytosol] + Diphosphate [cytosol] | several | - | fadD [WP_009847299_1] | -
Fatty-acid-CoA thioesterase (octadecenoate) | H2O + Octadecenoyl-CoA (n-C18:1CoA) => CoA + H+ + Octadecenoate (n-C18:1) | cytosol | - | tesB [WP_012604483_1] | -
Fatty-acid-CoA ligase (hexanoate transport via vectoral Co-A coupling) | ATP [cytosol] + CoA [cytosol] + H+ [periplasm] + Hexanoate (n-C6:0) [periplasm] => AMP [cytosol] + H+ [cytosol] + Hexanoyl-CoA (n-C6:0CoA) [cytosol] + Diphosphate [cytosol] | several | - | fadD [WP_009847299_1] | -
Fatty-acid-CoA thioesterase (hexanoate) | H2O + Hexanoyl-CoA (n-C6:0CoA) => CoA + H+ + Hexanoate (n-C6:0) | cytosol | - | tesB [WP_012604483_1] | -
Fatty-acid-CoA ligase (octanoate transport via vectoral Co-A coupling) | ATP [cytosol] + CoA [cytosol] + H+ [periplasm] + Octanoate (n-C8:0) [periplasm] => AMP [cytosol] + H+ [cytosol] + Octanoyl-CoA (n-C8:0CoA) [cytosol] + Diphosphate [cytosol] | several | - | fadD [WP_009847299_1] | -
Fatty-acid-CoA thioesterase (octanoate) | H2O + Octanoyl-CoA (n-C8:0CoA) => CoA + H+ + Octanoate (n-C8:0) | cytosol | - | tesB [WP_012604483_1] | -
Glucosamine-1-phosphate N-acetyltransferase | Acetyl-CoA + D-Glucosamine 1-phosphate => N-Acetyl-D-glucosamine 1-phosphate + CoA + H+ | cytosol | 2.3.1.157 | WP_041472949.1 | -
UDP-N-acetylglucosamine diphosphorylase | N-Acetyl-D-glucosamine 1-phosphate + H+ + UTP => Diphosphate + UDP-N-acetyl-D-glucosamine | cytosol | 2.7.7.23 | WP_041472949.1 | -
UDP-N-acetylglucosamine 1-carboxyvinyltransferase | Phosphoenolpyruvate + UDP-N-acetyl-D-glucosamine => Phosphate + UDP-N-acetyl-3-O-(1-carboxyvinyl)-D-glucosamine | cytosol | 2.5.1.7 | WP_041472923.1 | -
UDP-N-acetylenolpyruvoylglucosamine reductase | H+ + NADPH + UDP-N-acetyl-3-O-(1-carboxyvinyl)-D-glucosamine => NADP+ + UDP-N-acetylmuramate | cytosol | 1.3.1.98 | WP_041472937.1 | -
UDP-N-acetylmuramoyl-L-alanine synthetase | L-Alanine + ATP + UDP-N-acetylmuramate => ADP + H+ + Phosphate + UDP-N-acetylmuramoyl-L-alanine | cytosol | 6.3.2.8 | WP_012603213.1 | -
UDP-N-acetylmuramoyl-L-alanyl-D-glutamate synthetase | ATP + D-Glutamate + UDP-N-acetylmuramoyl-L-alanine => ADP + H+ + Phosphate + UDP-N-acetylmuramoyl-L-alanyl-D-glutamate | cytosol | 6.3.2.9 | WP_012603211.1 | -
UDP-N-acetylmuramoyl-L-alanyl-D-glutamyl-meso-2,6-diaminopimelate synthetase | Meso-2,6-Diaminoheptanedioate + ATP + UDP-N-acetylmuramoyl-L-alanyl-D-glutamate => ADP + H+ + Phosphate + UDP-N-acetylmuramoyl-L-alanyl-D-gamma-glutamyl-meso-2,6-diaminopimelate | cytosol | 6.3.2.13 | WP_012603209.1 | -
Glucose-1-phosphate thymidylyltransferase | DTTP + D-Glucose 1-phosphate + H+ => DTDPglucose + Diphosphate | cytosol | 2.7.7.24 | WP_012603080.1 | -
DTDPglucose 4,6-dehydratase | DTDPglucose => DTDP-4-dehydro-6-deoxy-D-glucose + H2O | cytosol | 4.2.1.46 | WP_012603079.1 | -
DTDP-4-dehydrorhamnose 3,5-epimerase | DTDP-4-dehydro-6-deoxy-D-glucose => DTDP-4-dehydro-6-deoxy-L-mannose | cytosol | 5.1.3.13 | WP_012603081.1 | -
DTDP-4-dehydrorhamnose reductase | DTDP-4-dehydro-6-deoxy-L-mannose + H+ + NADPH => DTDP-L-rhamnose + NADP+ | cytosol | 1.1.1.133 | WP_012603082.1 | -
UTP-glucose-1-phosphate uridylyltransferase (irreversible) | D-Glucose 1-phosphate + H+ + UTP => Diphosphate + UDPglucose | cytosol | 2.7.7.9 | WP_012603129.1 | -
Glutamine-fructose-6-phosphate transaminase | D-Fructose 6-phosphate + L-Glutamine => D-Glucosamine 6-phosphate + L-Glutamate | cytosol | 2.6.1.16 | WP_012603179.1 | -
Phosphoglucosamine mutase | D-Glucosamine 1-phosphate <=> D-Glucosamine 6-phosphate | cytosol | 5.4.2.10 | WP_012604704.1 | -
Glutamate racemase | D-Glutamate <=> L-Glutamate | cytosol | 5.1.1.3 | WP_029223017.1 | -
Myo-inositol 1-phosphatase | H2O + 1D-myo-Inositol 1-phosphate => Myo-Inositol + Phosphate | cytosol | 3.1.3.25 | suhB [WP_009848284_1] | -
Phosphlipase A (phosphatidylethanolamine) | H2O + 0.02 Phosphatidylethanolamine (ecoli) => H+ + 0.36 Hexadecanoate (n-C16:0) + 0.07 Hexadecenoate (n-C16:1) + 0.5 Octadecenoate (n-C18:1) + 0.02 Tetradecanoate (n-C14:0) + 0.05 Tetradecenoate (n-C14:1) + 0.02 Acyl-glycerophosphoethanolamine (E.coli) | cytosol | - | - | -
Lysophospholipase L (acyl-glycerophosphoethanolamine) | H2O + 0.02 Acyl-glycerophosphoethanolamine (E.coli) => Sn-Glycero-3-phosphoethanolamine + H+ + 0.36 Hexadecanoate (n-C16:0) + 0.07 Hexadecenoate (n-C16:1) + 0.5 Octadecenoate (n-C18:1) + 0.02 Tetradecanoate (n-C14:0) + 0.05 Tetradecenoate (n-C14:1) | cytosol | - | - | -
Undecaprenyl-diphosphatase | H2O + Undecaprenyl diphosphate => H+ + Phosphate + Undecaprenyl phosphate | cytosol | - | OCV30_RS02395 [WP_004735967_1] or WP_012601073.1 or OCV30_RS02220 [WP_012603172_1] | -
Undecaprenyl-diphosphatase (periplasm) | H2O + Undecaprenyl diphosphate => H+ + Phosphate + Undecaprenyl phosphate | extracellular space | - | OCV30_RS02395 [WP_004735967_1] | -
GDP-mannose phyrophosphatase | GDP-D-mannose + H2O => GMP + 2 H+ + D-Mannose 1-phosphate | cytosol | 3.6.1.21 | - | -
Mannose-1-phosphate guanylyltransferase (GDP) | GDP + H+ + D-Mannose 1-phosphate => GDP-D-mannose + Phosphate | cytosol | 2.7.7.22 | WP_041473059.1 | -

Genes: fabZ, fabA, WP_012603568.1, WP_012604011.1, fabF, fabB, WP_012600606.1, WP_012603404.1, WP_012603407.1, WP_012604488.1, WP_012600637.1, WP_012600682.1, tesB, OCV30_RS18145, fadD, WP_041472949.1, WP_012603080.1, WP_012603129.1, WP_012603179.1, WP_029223017.1, WP_041473059.1, suhB, mraY, WP_012604704.1, WP_012603081.1, WP_012603082.1, WP_012603079.1, WP_012603209.1, WP_041472923.1, WP_012603212.1, WP_012603211.1, WP_012603213.1, WP_041472937.1, OCV30_RS02395, WP_012601073.1, OCV30_RS02220, WP_012603210.1